# Solute transport > carrier-mediated transport > MFS superfamily > nitrate transporter (NRT2)

Organism: Trifolium pratense
Source: MapMan bin assignment (PLAZA 5.0)

Genes assigned to this bin (3):
- TPR.G1083
- TPR.G24795
- TPR.G39374

Identifier: 24.2.2.10
Parent bin: Solute transport > carrier-mediated transport > MFS superfamily
